Purine biosynthesis in Pollutimonas thiosulfatoxidans YE3

Genome GCF_004022565.1 (Betaproteobacteria); 16 of 20 orthologous groups present.

- PurF, Glutamine phosphoribosylpyrophosphate amidotransferase (COG0034; EC 2.4.2.14): CKA81_RS06120 (WP_128354503.1, 499 aa)
  5-phospho-beta-D-ribosylamine + L-glutamate + diphosphate = 5-phospho-alpha-D-ribose 1-diphosphate + L-glutamine + H2O
- PurD, Phosphoribosylamine-glycine ligase (COG0151; EC 6.3.4.13): CKA81_RS07580 (WP_128354762.1, 429 aa)
  5-phospho-beta-D-ribosylamine + glycine + ATP = N(1)-(5-phospho-beta-D-ribosyl)glycinamide + ADP + phosphate + H(+)
- PurN, Folate-dependent phosphoribosylglycinamide formyltransferase (COG0299; EC 2.1.2.2): CKA81_RS03890 (WP_128354133.1, 232 aa)
  N(1)-(5-phospho-beta-D-ribosyl)glycinamide + (6R)-10-formyltetrahydrofolate = N(2)-formyl-N(1)-(5-phospho-beta-D-ribosyl)glycinamide + (6S)-5,6,7,8-tetrahydrofolate + H(+)
- PurU, Formyltetrahydrofolate hydrolase (COG0788; EC 3.5.1.10): CKA81_RS01100 (WP_128353645.1, 284 aa)
  (6R)-10-formyltetrahydrofolate + H2O = (6S)-5,6,7,8-tetrahydrofolate + formate + H(+)
- PurL1, Phosphoribosylformylglycinamidine (FGAM) synthase, synthetase domain (COG0046; EC 6.3.5.3): CKA81_RS04320 (WP_128354209.1, 1354 aa)
  N(2)-formyl-N(1)-(5-phospho-beta-D-ribosyl)glycinamide + L-glutamine + ATP + H2O = 2-formamido-N(1)-(5-O-phospho-beta-D-ribosyl)acetamidine + L-glutamate + ADP + phosphate + H(+)
- PurL2, Phosphoribosylformylglycinamidine (FGAM) synthase, glutamine amidotransferase domain (COG0047; EC 6.3.5.3): CKA81_RS04320 (WP_128354209.1, 1354 aa)
  N(2)-formyl-N(1)-(5-phospho-beta-D-ribosyl)glycinamide + L-glutamine + ATP + H2O = 2-formamido-N(1)-(5-O-phospho-beta-D-ribosyl)acetamidine + L-glutamate + ADP + phosphate + H(+)
- PurM, Phosphoribosylaminoimidazole (AIR) synthetase (COG0150; EC 6.3.3.1): CKA81_RS09465 (WP_128355037.1, 350 aa)
  2-formamido-N(1)-(5-O-phospho-beta-D-ribosyl)acetamidine + ATP = 5-amino-1-(5-phospho-beta-D-ribosyl)imidazole + ADP + phosphate + H(+)
- PurK, Phosphoribosylaminoimidazole carboxylase (NCAIR synthetase) (COG0026; EC 6.3.4.18): CKA81_RS01010 (WP_128353628.1, 392 aa)
  5-amino-1-(5-phospho-beta-D-ribosyl)imidazole + hydrogencarbonate + ATP = 5-carboxyamino-1-(5-phospho-D-ribosyl)imidazole + ADP + phosphate + 2 H(+)
- PurE, Phosphoribosylcarboxyaminoimidazole (NCAIR) mutase (COG0041; EC 5.4.99.18): CKA81_RS01005 (WP_164878311.1, 174 aa)
  5-carboxyamino-1-(5-phospho-D-ribosyl)imidazole + H(+) = 5-amino-1-(5-phospho-D-ribosyl)imidazole-4-carboxylate
- PurC, Phosphoribosylaminoimidazole-succinocarboxamide (SAICAR) synthase (COG0152; EC 6.3.2.6): CKA81_RS01000 (WP_128353627.1, 293 aa)
  5-amino-1-(5-phospho-D-ribosyl)imidazole-4-carboxylate + L-aspartate + ATP = (2S)-2-[5-amino-1-(5-phospho-beta-D-ribosyl)imidazole-4-carboxamido]succinate + ADP + phosphate + 2 H(+)
- PurB, Adenylosuccinate lyase (COG0015; EC 4.3.2.2): CKA81_RS07430 (WP_128354735.1, 458 aa)
  (1) N(6)-(1,2-dicarboxyethyl)-AMP = fumarate + AMP. (2) (2S)-2-[5-amino-1-(5-phospho-beta-D-ribosyl)imidazole-4-carboxamido]succinate = 5-amino-1-(5-phospho-beta-D-ribosyl)imidazole-4-carboxamide + fumarate
- PurH, Phosphoribosylaminoimidazolecarboxamide formyltransferase (AICAR transformylase) (COG0138; EC 2.1.2.3): CKA81_RS01250 (WP_128353671.1, 530 aa)
  (6R)-10-formyltetrahydrofolate + 5-amino-1-(5-phospho-beta-D-ribosyl)imidazole-4-carboxamide = 5-formamido-1-(5-phospho-D-ribosyl)imidazole-4-carboxamide + (6S)-5,6,7,8-tetrahydrofolate
- PurA, Adenylosuccinate synthase (COG0104; EC 6.3.4.4): CKA81_RS06725 (WP_128354609.1, 431 aa)
  IMP + L-aspartate + GTP = N(6)-(1,2-dicarboxyethyl)-AMP + GDP + phosphate + 2 H(+)
- GuaB, IMP dehydrogenase/GMP reductase (COG0516; EC 1.1.1.205): CKA81_RS04325 (WP_128354210.1, 486 aa)
  IMP + NAD(+) + H2O = XMP + NADH + H(+)
- GuaA1, GMP synthase, glutamine amidotransferase domain (COG0518; EC 6.3.5.2): CKA81_RS04340 (WP_128354213.1, 528 aa)
  XMP + L-glutamine + ATP + H2O = GMP + L-glutamate + AMP + diphosphate + 2 H(+)
- GuaA2, GMP synthase, PP-ATPase domain/subunit (COG0519; EC 6.3.5.2): CKA81_RS04340 (WP_128354213.1, 528 aa)
  XMP + L-glutamine + ATP + H2O = GMP + L-glutamate + AMP + diphosphate + 2 H(+)
Not found in this genome: PurT (COG0027), PurS (COG1828), PurP (COG1759), PurO (COG3363)
